Rhodanobacter denitrificans 2APBS1
==================================

Carbohydrate-active enzymes of this genome, by CAZy family (locus or protein name [GenBank protein]).
Taxonomy ID: 666685
Lineage: cellular organisms; Bacteria; Pseudomonadati; Pseudomonadota; Gammaproteobacteria; Lysobacterales; Rhodanobacteraceae; Rhodanobacter
Glycoside Hydrolases (GH) in 33 proteins; GlycosylTransferases (GT) in 51 proteins; Carbohydrate Esterases (CE) in 3 proteins; Carbohydrate-Binding Modules (CBM) in 7 proteins

GH1 (1): R2APBS1_3923 [AGG90973.1]
GH3 (2): R2APBS1_0175 [AGG87354.1]; R2APBS1_2226 [AGG89335.1]
GH13 (4): R2APBS1_3095 [AGG90167.1]; R2APBS1_3098 [AGG90170.1]; R2APBS1_3104 [AGG90176.1]; R2APBS1_3176 (fragment) [AGG90248.1]
GH17 (1): R2APBS1_0252 [AGG87428.1]
GH17+GT2 (1): R2APBS1_3182 [AGG90254.1]
GH18+CE4+GT2 (1): R2APBS1_2197 [AGG89309.1]
GH23 (2): R2APBS1_2832 [AGG89909.1]; R2APBS1_2945 [AGG90020.1]
GH23+CBM50 (1): R2APBS1_1336 [AGG88487.1]
GH30 (1): R2APBS1_0443 [AGG87614.1]
GH31 (1): R2APBS1_3099 [AGG90171.1]
GH39 (1): R2APBS1_3101 [AGG90173.1]
GH50 (1): R2APBS1_3443 [AGG90506.1]
GH65 (2): R2APBS1_0691 [AGG87859.1]; R2APBS1_0694 [AGG87862.1]
GH73 (1): R2APBS1_3007 [AGG90082.1]
GH92 (2): R2APBS1_0039 [AGG87227.1]; R2APBS1_0684 [AGG87852.1]
GH94 (1): R2APBS1_0107 [AGG87288.1]
GH103 (1): R2APBS1_0400 [AGG87571.1]
GH144 (2): R2APBS1_3928 [AGG90978.1]; R2APBS1_0108 [AGG87289.1]
GHnc (4): R2APBS1_2017 [AGG89140.1]; R2APBS1_2425 [AGG89516.1]; R2APBS1_1976 [AGG89099.1]; R2APBS1_1453 [AGG88599.1]
GT2 (19): R2APBS1_3702 [AGG90762.1]; R2APBS1_0358 [AGG87534.1]; R2APBS1_0580 [AGG87749.1]; R2APBS1_0588 [AGG87757.1]; R2APBS1_0589 [AGG87758.1]; R2APBS1_0664 [AGG87832.1]; R2APBS1_0753 [AGG87920.1]; R2APBS1_0912 [AGG88073.1]; R2APBS1_0915 [AGG88076.1]; R2APBS1_0916 [AGG88077.1]; R2APBS1_0917 [AGG88078.1]; R2APBS1_2036 [AGG89159.1]; R2APBS1_3596 [AGG90659.1]; R2APBS1_3919 [AGG90969.1]; R2APBS1_3066 [AGG90138.1]; R2APBS1_3699 [AGG90759.1]; R2APBS1_3700 [AGG90760.1]; R2APBS1_3760 [AGG90819.1]; R2APBS1_3817 [AGG90875.1]
GT4 (11): R2APBS1_0356 [AGG87532.1]; R2APBS1_0359 [AGG87535.1]; R2APBS1_0578 [AGG87747.1]; R2APBS1_0671 [AGG87839.1]; R2APBS1_0913 [AGG88074.1]; R2APBS1_1353 [AGG88504.1]; R2APBS1_3074 [AGG90146.1]; R2APBS1_3077 [AGG90149.1]; R2APBS1_3175 [AGG90247.1]; R2APBS1_0672 [AGG87840.1]; R2APBS1_3075 [AGG90147.1]
GT9 (1): R2APBS1_1429 [AGG88577.1]
GT19 (1): R2APBS1_1030 [AGG88186.1]
GT28 (1): R2APBS1_3269 [AGG90337.1]
GT30 (1): R2APBS1_0362 [AGG87538.1]
GT51 (4): R2APBS1_0605 [AGG87773.1]; R2APBS1_3165 [AGG90237.1]; R2APBS1_3345 [AGG90409.1]; R2APBS1_0181 [AGG87360.1]
GT83 (1): R2APBS1_2037 [AGG89160.1]
GT84+GH189+GH94 (1): R2APBS1_3871 [AGG90923.1]
GT119 (2): R2APBS1_3270 [AGG90338.1]; R2APBS1_0399 [AGG87570.1]
GT121 (3): R2APBS1_3697 [AGG90757.1]; R2APBS1_3071 [AGG90143.1]; R2APBS1_0357 [AGG87533.1]
GTnc (4): R2APBS1_3954 [AGG91004.1]; R2APBS1_2045 [AGG89168.1]; R2APBS1_3079 [AGG90151.1]; R2APBS1_3698 [AGG90758.1]
CE9 (1): R2APBS1_0136 [AGG87316.1]
CE11 (1): R2APBS1_3263 [AGG90331.1]
CBM34+GH13 (1): R2APBS1_3100 [AGG90172.1]
CBM50 (5): R2APBS1_2280 [AGG89376.1]; R2APBS1_3692 [AGG90752.1]; R2APBS1_3743 [AGG90802.1]; R2APBS1_0413 [AGG87584.1]; R2APBS1_2586 [AGG89671.1]